Organism: Schaalia odontolytica. Proteins placed by automatic annotation (unreviewed entries).

Other members. Genes: APY09_03380 (A0A0V8RZ92), mtnN (NCTC9935_00573, A0A2X0UHH9)

Pathway: L-methionine biosynthesis via salvage pathway (amino-acid biosynthesis) in Schaalia odontolytica.
